Organism: Thermoanaerobacter wiegelii Rt8.B1. Proteins placed by automatic annotation (unreviewed entries).

Sub-pathway: sn-glycerol 3-phosphate from glycerol
Step 1 of 1: glycerol kinase (EC 2.7.1.30). Genes: glpK (Thewi_2009, G2MTC1)
  glycerol + ATP = sn-glycerol 3-phosphate + ADP + H(+) [RHEA:21644]

Pathway: glycerol degradation via glycerol kinase pathway (polyol metabolism) in Thermoanaerobacter wiegelii Rt8.B1.
